One subsystem of EMBL GEMs Neptunomonas qingdaonensis CGMCC 1 10971, a genome-scale metabolic model of Neptunomonas qingdaonensis CGMCC 1 10971: 46 reactions and 28 genes.
The model file names no subsystems; reactions are grouped by the subsystem or pathway that their identifiers have in BiGG, VMH, KEGG or MetaCyc, so a group may be only a fragment of its pathway.

1. Acyl-CoA dehydrogenase (butanoyl-CoA), EC 1.3.99.3
   Butanoyl-CoA + FAD <-> Crotonoyl-CoA + FADH2  (cytosol)
   Genes: WP_090725490.1 or WP_090727205.1 or WP_090727435.1 or WP_090728976.1 or WP_090731101.1

2. 3-hydroxyacyl-CoA dehydratase (3-hydroxybutanoyl-CoA), EC 4.2.1.55
   (S)-3-Hydroxybutanoyl-CoA <-> Crotonoyl-CoA + H2O  (cytosol)
   Genes: WP_090726015.1 or WP_090727432.1 or WP_090727800.1 or WP_090728993.1

3. Acyl-CoA dehydrogenase (hexanoyl-CoA), EC 1.3.99.3
   FAD + Hexanoyl-CoA (n-C6:0CoA) <-> FADH2 + Trans-Hex-2-enoyl-CoA  (cytosol)
   Genes: WP_090725490.1 or WP_090727205.1 or WP_090727435.1 or WP_090728976.1 or WP_090731101.1

4. 3-hydroxyacyl-CoA dehydratase (3-hydroxyhexanoyl-CoA), EC 4.2.1.74
   (S)-3-Hydroxyhexanoyl-CoA <-> H2O + Trans-Hex-2-enoyl-CoA  (cytosol)
   Genes: WP_090726015.1 or WP_090727432.1 or WP_090727800.1 or WP_090728993.1

5. Acyl-CoA dehydrogenase (octanoyl-CoA), EC 1.3.99.3
   FAD + Octanoyl-CoA (n-C8:0CoA) <-> FADH2 + Trans-Oct-2-enoyl-CoA  (cytosol)
   Genes: WP_090725490.1 or WP_090727205.1 or WP_090727435.1 or WP_090728976.1 or WP_090731101.1

6. 3-hydroxyacyl-CoA dehydratase (3-hydroxyoctanoyl-CoA), EC 4.2.1.74
   (S)-3-Hydroxyoctanoyl-CoA <-> H2O + Trans-Oct-2-enoyl-CoA  (cytosol)
   Genes: WP_090726015.1 or WP_090727432.1 or WP_090727800.1 or WP_090728993.1

7. Acyl-CoA dehydrogenase (dodecanoyl-CoA), EC 1.3.99.3
   Dodecanoyl-CoA (n-C12:0CoA) + FAD -> Trans-Dodec-2-enoyl-CoA + FADH2  (cytosol)
   Genes: WP_090725490.1 or WP_090727205.1 or WP_090727435.1 or WP_090728976.1 or WP_090731101.1

8. 3-hydroxyacyl-CoA dehydratase (3-hydroxydodecanoyl-CoA), EC 4.2.1.74
   (S)-3-Hydroxydodecanoyl-CoA <-> Trans-Dodec-2-enoyl-CoA + H2O  (cytosol)
   Genes: WP_090726015.1 or WP_090727432.1 or WP_090727800.1 or WP_090728993.1

9. Acyl-CoA dehydrogenase (tetradecanoyl-CoA), EC 1.3.99.3
   FAD + Tetradecanoyl-CoA (n-C14:0CoA) <-> FADH2 + Trans-Tetradec-2-enoyl-CoA  (cytosol)
   Genes: WP_090725490.1 or WP_090727205.1 or WP_090727435.1 or WP_090728976.1 or WP_090731101.1

10. 3-cis-2-trans-enoyl-CoA isomerase, EC 5.3.3.8
   Tetradecenoyl-CoA (n-C14:1CoA) <-> Trans-Tetradec-2-enoyl-CoA  (cytosol)
   Genes: WP_090727432.1 or WP_090727800.1 or WP_090729135.1

11. 3-hydroxyacyl-CoA dehydratase (3-hydroxytetradecanoyl-CoA), EC 4.2.1.74
   (S)-3-Hydroxytetradecanoyl-CoA <-> H2O + Trans-Tetradec-2-enoyl-CoA  (cytosol)
   Genes: WP_090726015.1 or WP_090727432.1 or WP_090727800.1 or WP_090728993.1

12. Acyl-CoA dehydrogenase (octadecanoyl-CoA)
   FAD + Stearoyl-CoA (n-C18:0CoA) <-> FADH2 + Trans-Octadec-2-enoyl-CoA  (cytosol)
   Genes: WP_090725490.1 or WP_090727205.1 or WP_090727435.1 or WP_090728976.1 or WP_090731101.1

13. 3-cis-2-trans-enoyl-CoA isomerase, EC 5.3.3.8
   Octadecenoyl-CoA (n-C18:1CoA) <-> Trans-Octadec-2-enoyl-CoA  (cytosol)
   Genes: WP_090727432.1 or WP_090727800.1 or WP_090729135.1

14. 3-hydroxyacyl-CoA dehydratase (3-hydroxyoctadecanoyl-CoA), EC 4.2.1.134
   (S)-3-Hydroxyoctadecanoyl-CoA <-> H2O + Trans-Octadec-2-enoyl-CoA  (cytosol)
   Genes: WP_090727432.1 or WP_090727800.1

15. 3-cis-2-trans-enoyl-CoA isomerase, EC 5.3.3.8
   Hexadecenoyl-CoA (n-C16:1CoA) <-> Trans-Hexadec-2-enoyl-CoA  (cytosol)
   Genes: WP_090727432.1 or WP_090727800.1 or WP_090729135.1

16. Acyl-CoA dehydrogenase (hexadecanoyl-CoA), EC 1.3.99.3
   FAD + Palmitoyl-CoA (n-C16:0CoA) <-> FADH2 + Trans-Hexadec-2-enoyl-CoA  (cytosol)
   Genes: WP_090725490.1 or WP_090727205.1 or WP_090727435.1 or WP_090728976.1 or WP_090731101.1

17. 3-hydroxyacyl-CoA dehydratase (3-hydroxyhexadecanoyl-CoA), EC 4.2.1.74
   (S)-3-Hydroxyhexadecanoyl-CoA <-> H2O + Trans-Hexadec-2-enoyl-CoA  (cytosol)
   Genes: WP_090726015.1 or WP_090727432.1 or WP_090727800.1 or WP_090728993.1

18. 3-hydroxyacyl-CoA dehydratase (3-hydroxydecanoyl-CoA), EC 4.2.1.74
   (S)-3-Hydroxydecanoyl-CoA <-> Trans-Dec-2-enoyl-CoA + H2O  (cytosol)
   Genes: WP_090726015.1 or WP_090727432.1 or WP_090727800.1 or WP_090728993.1

19. Acyl-CoA dehydrogenase (decanoyl-CoA), EC 1.3.99.3
   Decanoyl-CoA (n-C10:0CoA) + FAD <-> Trans-Dec-2-enoyl-CoA + FADH2  (cytosol)
   Genes: WP_090725490.1 or WP_090727205.1 or WP_090727435.1 or WP_090728976.1 or WP_090731101.1

20. 3-hydroxyacyl-CoA dehydrogenase (3-oxohexanoyl-CoA), EC 1.1.1.35
   (S)-3-Hydroxyhexanoyl-CoA + NAD+ -> 3-Oxohexanoyl-CoA + H+ + NADH  (cytosol)
   Genes: WP_090727416.1 or WP_090728993.1 or WP_090729135.1

21. Acetyl-CoA C-acyltransferase (butanoyl-CoA) (r), EC 2.3.1.9
   Acetyl-CoA + Butanoyl-CoA <-> 3-Oxohexanoyl-CoA + CoA  (cytosol)
   Genes: WP_090728499.1 or WP_090728995.1

22. 3-hydroxyacyl-CoA dehydrogenase (3-oxooctanoyl-CoA), EC 1.1.1.35
   (S)-3-Hydroxyoctanoyl-CoA + NAD+ -> 3-Oxooctanoyl-CoA + H+ + NADH  (cytosol)
   Genes: WP_090727416.1 or WP_090728993.1 or WP_090729135.1

23. Acetyl-CoA C-acyltransferase (hexanoyl-CoA) (r), EC 2.3.1.9
   Acetyl-CoA + Hexanoyl-CoA (n-C6:0CoA) <-> 3-Oxooctanoyl-CoA + CoA  (cytosol)
   Genes: WP_090728499.1 or WP_090728995.1

24. 3-hydroxyacyl-CoA dehydrogenase (3-oxodecanoyl-CoA), EC 1.1.1.35
   (S)-3-Hydroxydecanoyl-CoA + NAD+ -> 3-Oxodecanoyl-CoA + H+ + NADH  (cytosol)
   Genes: WP_090727416.1 or WP_090728993.1 or WP_090729135.1

25. Acetyl-CoA C-acyltransferase (octanoyl-CoA) (r), EC 2.3.1.9
   Acetyl-CoA + Octanoyl-CoA (n-C8:0CoA) <-> 3-Oxodecanoyl-CoA + CoA  (cytosol)
   Genes: WP_090728499.1 or WP_090728995.1

26. 3-hydroxyacyl-CoA dehydrogenase (3-oxododecanoyl-CoA), EC 1.1.1.35
   (S)-3-Hydroxydodecanoyl-CoA + NAD+ -> 3-Oxododecanoyl-CoA + H+ + NADH  (cytosol)
   Genes: WP_090727416.1 or WP_090728993.1 or WP_090729135.1

27. Acetyl-CoA C-acyltransferase (decanoyl-CoA) (r), EC 2.3.1.9
   3-Oxododecanoyl-CoA + CoA -> Acetyl-CoA + Decanoyl-CoA (n-C10:0CoA)  (cytosol)
   Genes: WP_090728499.1 or WP_090728995.1

28. Acetyl-CoA C-acetyltransferase, EC 2.3.1.9
   2 Acetyl-CoA <-> Acetoacetyl-CoA + CoA  (cytosol)
   Genes: WP_090727380.1 or WP_090728499.1 or WP_090728995.1 or WP_090730628.1

29. 3-hydroxyacyl-CoA dehydrogenase (acetoacetyl-CoA), EC 1.1.1.35
   Acetoacetyl-CoA + H+ + NADH <-> (S)-3-Hydroxybutanoyl-CoA + NAD+  (cytosol)

30. 3-hydroxyacyl-CoA dehydrogenase (acetoacetyl-CoA), EC 1.1.1.35
   (S)-3-Hydroxybutanoyl-CoA + NAD+ -> Acetoacetyl-CoA + H+ + NADH  (cytosol)
   Genes: WP_090727416.1 or WP_090728993.1 or WP_090729135.1

31. 3-ketoacyl-CoA thiolase, EC 2.3.1.9
   Acetoacetyl-CoA + CoA -> 2 Acetyl-CoA  (cytosol)
   Genes: WP_090728590.1 or WP_090728995.1

32. Acetyl-CoA C-acyltransferase (dodecanoyl-CoA) (r), EC 2.3.1.9
   Acetyl-CoA + Dodecanoyl-CoA (n-C12:0CoA) <-> 3-Oxotetradecanoyl-CoA + CoA  (cytosol)
   Genes: WP_090728499.1 or WP_090728995.1

33. Acetyl-CoA C-acyltransferase (tetradecanoyl-CoA) (r), EC 2.3.1.9
   Acetyl-CoA + Tetradecanoyl-CoA (n-C14:0CoA) <-> 3-Oxohexadecanoyl-CoA + CoA  (cytosol)
   Genes: WP_090728499.1 or WP_090728995.1

34. Acetyl-CoA acyltransferase (hexadecanoyl-CoA), (r)
   3-Oxooctadecanoyl-CoA + CoA <-> Acetyl-CoA + Palmitoyl-CoA (n-C16:0CoA)  (cytosol)
   Genes: WP_090728499.1 or WP_090728995.1

35. Acetyl-CoA carboxylase, EC 6.4.1.2
   Acetyl-CoA + ATP + Bicarbonate -> ADP + H+ + Malonyl-CoA + Phosphate  (cytosol)
   Genes: WP_090725025.1 and WP_090728249.1 and WP_090728252.1 and WP_090729665.1

36. Malonyl-CoA-ACP transacylase, EC 2.3.1.86
   Acyl carrier protein + Malonyl-CoA <-> CoA + Malonyl-[acyl-carrier protein]  (cytosol)
   Genes: WP_090726032.1 or (WP_090726032.1 and WP_090726035.1)

37. Beta-ketoacyl-ACP synthase, EC 2.3.1.86
   Acetyl-ACP + H+ + Malonyl-[acyl-carrier protein] -> Acyl carrier protein + Acetoacetyl-ACP + CO2  (cytosol)
   Genes: WP_090725077.1 or WP_090726037.1 or WP_090727845.1 or WP_090730240.1

38. Acetyl-CoA ACP transacylase, EC 2.3.1.86
   Acyl carrier protein + Acetyl-CoA <-> Acetyl-ACP + CoA  (cytosol)
   Genes: WP_090725077.1 or WP_090727845.1 or WP_090730240.1 or (WP_090726035.1 and WP_090727845.1)

39. Beta-ketoacyl-ACP synthase (2), EC 2.3.1.180
   Acetyl-CoA + H+ + Malonyl-[acyl-carrier protein] -> Acetoacetyl-ACP + CO2 + CoA  (cytosol)
   Genes: WP_090727845.1

40. 3-hydroxy-myristoyl-ACP synthesis
   Dodecanoyl-ACP (n-C12:0ACP) + 2 H+ + Malonyl-[acyl-carrier protein] + NADPH -> (R)-3-Hydroxytetradecanoyl-[acyl-carrier protein] + Acyl carrier protein + CO2 + NADP+  (cytosol)
   Genes: WP_090726037.1 and WP_090730085.1

41. Malonyl-ACP decarboxylase, EC 4.1.1.87
   H+ + Malonyl-[acyl-carrier protein] -> Acetyl-ACP + CO2  (cytosol)
   Genes: WP_090727845.1 or WP_090730240.1

42. 3-hydroxyacyl-CoA dehydrogenase (3-oxotetradecanoyl-CoA), EC 1.1.1.35
   (S)-3-Hydroxytetradecanoyl-CoA + NAD+ -> 3-Oxotetradecanoyl-CoA + H+ + NADH  (cytosol)
   Genes: WP_090727416.1 or WP_090728993.1 or WP_090729135.1

43. 3-hydroxyacyl-CoA dehydrogenase (3-oxohexadecanoyl-CoA), EC 1.1.1.35
   (S)-3-Hydroxyhexadecanoyl-CoA + NAD+ -> 3-Oxohexadecanoyl-CoA + H+ + NADH  (cytosol)
   Genes: WP_090727416.1 or WP_090728993.1 or WP_090729135.1

44. 3-hydroxyacyl-CoA dehydrogenase (3-oxooctadecanoyl-CoA), EC 1.1.1.35
   (S)-3-Hydroxyoctadecanoyl-CoA + NAD+ -> 3-Oxooctadecanoyl-CoA + H+ + NADH  (cytosol)
   Genes: WP_090729135.1

45. CDP-Diacylglycerol pyrophostatase (Ecoli)
   H2O + 0.02 CDPdiacylglycerol (E coli) -> CMP + 2 H+ + 0.02 Phosphatidate (E.coli)  (cytosol)

46. CDP-Diacylglycerol synthetase (Ecoli)
   CTP + H+ + 0.02 Phosphatidate (E.coli) <-> Diphosphate + 0.02 CDPdiacylglycerol (E coli)  (cytosol)
   Genes: WP_090725043.1

Genes: WP_090727380.1, WP_090728499.1, WP_090728995.1, WP_090730628.1, WP_090725025.1, WP_090728249.1, WP_090728252.1, WP_090729665.1, WP_090725490.1, WP_090727205.1, WP_090727435.1, WP_090728976.1, WP_090731101.1, WP_090725077.1, WP_090727845.1, WP_090730240.1, WP_090726035.1, WP_090727432.1, WP_090727800.1, WP_090729135.1, WP_090725043.1, WP_090726015.1, WP_090728993.1, WP_090727416.1, WP_090726037.1, WP_090730085.1, WP_090728590.1, WP_090726032.1

Subsystem: Membrane Lipid Metabolism